Pathway: Other glycan degradation - Flagellimonas lutaonensis
KEGG pathway mlt00511
Organism: Flagellimonas lutaonensis (Prokaryotes > Bacteria > Bacteroidota > Flagellimonas)
Derived from the reference map by orthology, which does not show that the pathway is active here.
Class: Metabolism > Glycan biosynthesis and metabolism

[Genes]
- VC82_416: beta-N-acetylhexosaminidase [K12373; EC 3.2.1.52]
- VC82_1914: glycosylasparaginase [K01444; EC 3.5.1.26]
